Brassinosteroid biosynthesis in Capsella rubella

Class: Plant hormone biosynthesis. Proteins placed by automatic annotation (unreviewed entries).

Member: 3-oxo-5alpha-steroid 4-dehydrogenase (NADP(+)) (EC 1.3.1.22). Genes: CARUB_v10024892mg (R0HG67)
  a 3-oxo-5alpha-steroid + NADP(+) = a 3-oxo-Delta(4)-steroid + NADPH + H(+) [RHEA:54384]
